L-proline biosynthesis in Romboutsia hominis

Class: Amino-acid biosynthesis. Proteins placed by automatic annotation (unreviewed entries).

Sub-pathway: L-proline from L-glutamate 5-semialdehyde
Step 1 of 1: pyrroline-5-carboxylate reductase (EC 1.5.1.2). Genes: proC (FRIFI_1312, A0A2P2BR67)
  L-proline + NADP(+) = (S)-1-pyrroline-5-carboxylate + NADPH + 2 H(+) [RHEA:14109]
  L-proline + NAD(+) = (S)-1-pyrroline-5-carboxylate + NADH + 2 H(+) [RHEA:14105]
